Organism: Jatropha curcas
Source: PlantRegMap
Method: promoter scan with the factor's binding motif, no further support

Genes with the motif in their promoter (845):
Jcr4S00696.20, Jcr4S03796.20, Jcr4S15518.30, Jcr4S07157.50, Jcr4U29175.20, Jcr4S13063.10, Jcr4S06553.30, Jcr4S01104.50, Jcr4S00468.30, Jcr4S27189.10, Jcr4S01569.70, Jcr4S03780.30, Jcr4S20617.10, Jcr4S00577.70, Jcr4S06344.40, Jcr4S03202.20, Jcr4S08665.30, Jcr4S12118.10, Jcr4S09279.20, Jcr4S00190.80, Jcr4S00547.40, Jcr4S02624.10, Jcr4S17210.10, Jcr4S08586.10, Jcr4S05612.50,
Jcr4S07268.20, Jcr4S03877.30, Jcr4S26648.20, Jcr4U31238.10, Jcr4S08101.20, Jcr4S10092.20, Jcr4S14217.20, Jcr4S06763.20, Jcr4S11955.10, Jcr4S05317.10, Jcr4S19414.10, Jcr4S07833.20, Jcr4S00035.150, Jcr4S09531.10, Jcr4S15222.10, Jcr4S11035.40, Jcr4S02382.10, Jcr4S21485.20, Jcr4S04705.20, Jcr4S02330.20, Jcr4U29238.10, Jcr4S13764.60, Jcr4S13095.10, Jcr4S03236.60, Jcr4S05750.10,
Jcr4U29438.10, Jcr4S10064.10, Jcr4S05134.40, Jcr4S12590.30, Jcr4S00760.120, Jcr4S07141.20, Jcr4S06460.40, Jcr4S11195.10, Jcr4S16687.40, Jcr4S06192.30, Jcr4S00441.20, Jcr4S12457.10, Jcr4S01710.50, Jcr4S12465.10, Jcr4U30450.20, Jcr4S00033.280, Jcr4S27456.20, Jcr4S01793.30, Jcr4S02239.20, Jcr4S00304.70, Jcr4S00240.60, Jcr4S01236.30, Jcr4S01275.10, Jcr4S01611.50, Jcr4S21037.10,
Jcr4S21272.10, Jcr4S28293.10, Jcr4S05327.10, Jcr4S22709.10, Jcr4S06898.50, Jcr4U34675.10, Jcr4S13286.20, Jcr4S00008.120, Jcr4S01457.10, Jcr4S02465.20, Jcr4S02734.80, Jcr4U37093.10, Jcr4S11071.30, Jcr4S04353.10, Jcr4U31938.10, Jcr4S01176.60, Jcr4U35969.10, Jcr4S09487.30, Jcr4S04174.20, Jcr4S05336.40, Jcr4U32465.10, Jcr4S03812.30, Jcr4S10446.10, Jcr4U31818.20, Jcr4S13343.20,
Jcr4S19329.10, Jcr4S28505.10, Jcr4S05808.20, Jcr4S00539.40, Jcr4S03762.60, Jcr4S00057.240, Jcr4S21053.20, Jcr4S01095.40, Jcr4S16673.10, Jcr4S09305.10, Jcr4S20577.10, Jcr4S26862.10, Jcr4S25358.20, Jcr4S09722.30, Jcr4S00366.80, Jcr4S00342.20, Jcr4S20726.10, Jcr4S09367.20, Jcr4S09927.10, Jcr4S03793.10, Jcr4S20511.10, Jcr4S26637.10, Jcr4S12738.20, Jcr4S02351.20, Jcr4S02885.10,
Jcr4S01554.50, Jcr4U34847.10, Jcr4S05282.40, Jcr4S21046.10, Jcr4S18884.10, Jcr4S15453.10, Jcr4S19712.10, Jcr4S20752.10, Jcr4S26838.10, Jcr4S05660.30, Jcr4S04089.20, Jcr4U31623.10, Jcr4S28626.10, Jcr4U29665.10, Jcr4S02701.30, Jcr4S07276.10, Jcr4U34069.10, Jcr4S13053.50, Jcr4S14855.10, Jcr4S01214.20, Jcr4S21399.30, Jcr4S06706.20, Jcr4S01690.30, Jcr4S12184.10, Jcr4S09866.10,
Jcr4S23747.10, Jcr4U30452.10, Jcr4S01480.50, Jcr4S09007.20, Jcr4S25066.10, Jcr4S20329.10, Jcr4S00116.10, Jcr4S16427.10, Jcr4S02965.40, Jcr4S13348.10, Jcr4S11517.10, Jcr4S00159.10, Jcr4S00082.30, Jcr4S26107.10, Jcr4U28890.10, Jcr4S02564.10, Jcr4S04670.40, Jcr4U38955.10, Jcr4S02766.20, Jcr4S26968.30, Jcr4S00845.80, Jcr4S03121.10, Jcr4S16045.10, Jcr4S00633.60, Jcr4S16242.20,
Jcr4S02357.60, Jcr4S07923.10, Jcr4S16772.10, Jcr4S07744.10, Jcr4S15892.10, Jcr4S25185.10, Jcr4S03495.20, Jcr4S10996.10, Jcr4S00717.20, Jcr4S03875.10, Jcr4S05638.10, Jcr4S19883.10, Jcr4S00149.130, Jcr4S01166.30, Jcr4S00716.20, Jcr4S21446.10, Jcr4S03902.40, Jcr4S23408.10, Jcr4S02805.40, Jcr4S07951.10, Jcr4S26865.30, Jcr4S28471.10, Jcr4S19082.10, Jcr4S08265.40, Jcr4S00223.60,
Jcr4S05003.60, Jcr4S04805.20, Jcr4S12959.30, Jcr4S20149.10, Jcr4S24503.10, Jcr4S11035.30, Jcr4S00087.50, Jcr4S13231.10, Jcr4S00057.90, Jcr4S03132.30, Jcr4S23760.10, Jcr4S02220.10, Jcr4S21035.10, Jcr4S02777.80, Jcr4S02877.30, Jcr4U28881.50, Jcr4S06219.20, Jcr4S00836.50, Jcr4S25422.10, Jcr4S00174.20, Jcr4S27550.20, Jcr4S00917.20, Jcr4U31225.10, Jcr4U31644.10, Jcr4S10212.10,
Jcr4S19800.10, Jcr4S05901.10, Jcr4S06386.10, Jcr4S26655.10, Jcr4S09586.10, Jcr4S15920.10, Jcr4U29391.30, Jcr4S25521.10, Jcr4S08879.10, Jcr4S05501.20, Jcr4S20056.20, Jcr4U29708.20, Jcr4S26926.10, Jcr4S01911.30, Jcr4S16922.20, Jcr4S15565.10, Jcr4S04523.50, Jcr4U29098.30, Jcr4S20416.20, Jcr4S03866.20, Jcr4S00170.40, Jcr4S03520.20, Jcr4S02776.10, Jcr4S27141.20, Jcr4S13234.10,
Jcr4S06471.20, Jcr4S11676.20, Jcr4S11013.20, Jcr4S00148.20, Jcr4U31288.20, Jcr4S00456.160, Jcr4S26232.10, Jcr4S04272.30, Jcr4S12938.10, Jcr4S01043.20, Jcr4S04913.10, Jcr4S13454.10, Jcr4S23848.10, Jcr4U33372.20, Jcr4U33210.10, Jcr4U28885.10, Jcr4S25030.10, Jcr4U28853.20, Jcr4S13697.30, Jcr4S03496.20, Jcr4S27093.10, Jcr4U31916.10, Jcr4U37748.30, Jcr4S02407.20, Jcr4S05850.20,
Jcr4S11397.10, Jcr4U32671.10, Jcr4S12984.20, Jcr4S00957.20, Jcr4S00706.100, Jcr4S04804.20, Jcr4S08230.10, Jcr4S02843.80, Jcr4S05517.20, Jcr4U29246.10, Jcr4S04122.20, Jcr4S22045.10, Jcr4S16168.20, Jcr4S28389.30, Jcr4S26939.20, Jcr4S09139.10, Jcr4U29131.10, Jcr4S09855.20, Jcr4S05900.10, Jcr4S01764.50, Jcr4S04161.10, Jcr4S03084.30, Jcr4S00235.70, Jcr4S00153.100, Jcr4S21292.20,
Jcr4S12383.10, Jcr4S01886.10, Jcr4S00006.70, Jcr4U29517.10, Jcr4S14687.10, Jcr4S16930.10, Jcr4S02321.50, Jcr4S01355.30, Jcr4S26138.10, Jcr4S16744.10, Jcr4S07303.20, Jcr4S00009.210, Jcr4S04461.40, Jcr4S13464.10, Jcr4S16028.30, Jcr4S10652.40, Jcr4S26513.10, Jcr4S02999.40, Jcr4S11979.10, Jcr4S09458.10, Jcr4S00736.100, Jcr4S26692.10, Jcr4S06913.30, Jcr4U31135.20, Jcr4S02710.30,
Jcr4S00736.160, Jcr4S02115.50, Jcr4S00007.330, Jcr4S00468.130, Jcr4U28800.10, Jcr4S19954.10, Jcr4S13375.10, Jcr4U29271.10, Jcr4U28971.10, Jcr4S28251.10, Jcr4S04354.50, Jcr4S11150.10, Jcr4S05916.30, Jcr4S20778.10, Jcr4S03517.20, Jcr4S01863.30, Jcr4U30955.10, Jcr4S25438.10, Jcr4S21388.30, Jcr4U30465.10, Jcr4U29017.20, Jcr4S18236.10, Jcr4S03466.20, Jcr4S05228.20, Jcr4S13343.10,
Jcr4S11084.10, Jcr4U30253.10, Jcr4S07268.30, Jcr4S10725.10, Jcr4U31200.10, Jcr4S05074.20, Jcr4U30352.10, Jcr4S07091.30, Jcr4S11781.10, Jcr4S19726.10, Jcr4S19033.10, Jcr4S11596.20, Jcr4S06355.10, Jcr4S25964.40, Jcr4S13643.10, Jcr4S09753.10, Jcr4S09542.20, Jcr4S16536.10, Jcr4U29078.10, Jcr4S11590.10, Jcr4S04296.40, Jcr4S10696.20, Jcr4S27925.10, Jcr4U32387.10, Jcr4S07015.30,
Jcr4S04954.40, Jcr4S02545.40, Jcr4S16620.20, Jcr4S15813.20, Jcr4S11494.10, Jcr4S25891.10, Jcr4U32835.10, Jcr4S26090.10, Jcr4S08641.20, Jcr4S16196.10, Jcr4S02542.70, Jcr4S05209.10, Jcr4S21493.50, Jcr4S16952.30, Jcr4S11581.10, Jcr4S05465.30, Jcr4S03277.20, Jcr4S00350.20, Jcr4U31247.10, Jcr4S14601.10, Jcr4S04786.40, Jcr4S04380.50, Jcr4S00037.240, Jcr4S12959.20, Jcr4S00409.150,
Jcr4U30725.10, Jcr4S01196.50, Jcr4S09377.30, Jcr4S09273.30, Jcr4S13212.40, Jcr4S09044.20, Jcr4S00335.130, Jcr4S00160.120, Jcr4S28459.10, Jcr4S27955.10, Jcr4U28926.20, Jcr4S00500.20, Jcr4S00922.60, Jcr4S11403.10, Jcr4S00835.20, Jcr4S26512.10, Jcr4S19649.30, Jcr4S11838.20, Jcr4U32617.10, Jcr4S16669.30, Jcr4S00154.80, Jcr4S16271.10, Jcr4U30985.20, Jcr4S00045.40, Jcr4S26666.10,
Jcr4S07919.20, Jcr4S01469.40, Jcr4S14196.30, Jcr4S03870.30, Jcr4S16645.20, Jcr4S06311.20, Jcr4S28186.10, Jcr4S07020.10, Jcr4S01066.30, Jcr4S08790.10, Jcr4U33338.10, Jcr4S01731.10, Jcr4S13815.60, Jcr4U30192.10, Jcr4S28123.10, Jcr4S00911.70, Jcr4U33090.10, Jcr4S04403.20, Jcr4S14426.10, Jcr4U36273.10, Jcr4S02887.40, Jcr4S25768.10, Jcr4S01376.30, Jcr4S10818.10, Jcr4S06497.30,
Jcr4S06025.20, Jcr4S06893.10, Jcr4S14487.10, Jcr4S20330.10, Jcr4S13809.10, Jcr4S05579.20, Jcr4S21631.40, Jcr4S03106.30, Jcr4S14427.10, Jcr4S02095.20, Jcr4S26482.10, Jcr4S02781.20, Jcr4S09199.10, Jcr4S12217.10, Jcr4U30838.10, Jcr4S10101.20, Jcr4S00187.60, Jcr4S08726.10, Jcr4S05629.10, Jcr4S16593.10, Jcr4U29024.30, Jcr4S16387.10, Jcr4S00761.30, Jcr4S03722.10, Jcr4S07633.20,
Jcr4S02569.20, Jcr4S05382.20, Jcr4S00101.100, Jcr4S26500.10, Jcr4S18203.10, Jcr4S06308.40, Jcr4S00410.40, Jcr4S05528.30, Jcr4S14197.10, Jcr4S02268.20, Jcr4S16481.20, Jcr4S06914.10, Jcr4U29742.10, Jcr4S20278.30, Jcr4S04705.10, Jcr4S00831.10, Jcr4S05528.40, Jcr4S01664.60, Jcr4S08218.10, Jcr4S13460.10, Jcr4S16728.20, Jcr4S09865.30, Jcr4S09853.10, Jcr4S27022.10, Jcr4S13141.10,
Jcr4S00194.30, Jcr4S06379.10, Jcr4S00066.170, Jcr4S15425.20, Jcr4S02828.30, Jcr4S05410.10, Jcr4S06090.30, Jcr4S04523.60, Jcr4U37832.10, Jcr4S05532.20, Jcr4S12974.40, Jcr4S28469.30, Jcr4S08220.40, Jcr4S23928.10, Jcr4S27233.20, Jcr4S07029.20, Jcr4S02276.10, Jcr4S00193.20, Jcr4S04031.30, Jcr4S18130.10, Jcr4S00240.270, Jcr4S07468.10, Jcr4S09410.20, Jcr4S28352.20, Jcr4S22150.10,
Jcr4S11545.10, Jcr4S23591.10, Jcr4S05373.20, Jcr4S13791.20, Jcr4S11545.20, Jcr4S15323.10, Jcr4S04283.10, Jcr4S20986.10, Jcr4S13785.10, Jcr4S00622.40, Jcr4S00146.20, Jcr4S25990.10, Jcr4S26005.10, Jcr4S00404.100, Jcr4S00388.120, Jcr4U30291.10, Jcr4S24142.10, Jcr4S13630.10, Jcr4S08715.10, Jcr4U30361.10, Jcr4S04503.10, Jcr4S26406.10, Jcr4S00795.10, Jcr4S00254.30, Jcr4S08331.40,
Jcr4U31372.10, Jcr4S10926.10, Jcr4S27475.10, Jcr4U31147.10, Jcr4S01523.10, Jcr4S00122.90, Jcr4S02838.70, Jcr4S06473.30, Jcr4S03141.30, Jcr4S01751.10, Jcr4S25644.10, Jcr4U33119.10, Jcr4S17278.30, Jcr4U31813.10, Jcr4S19179.10, Jcr4S09752.30, Jcr4U31486.30, Jcr4S13837.10, Jcr4S13588.10, Jcr4S11826.10, Jcr4U30281.10, Jcr4S06826.20, Jcr4U29480.10, Jcr4S16526.10, Jcr4S03997.30,
Jcr4S00670.110, Jcr4S00183.20, Jcr4S13249.10, Jcr4U31892.10, Jcr4S04795.30, Jcr4S25615.10, Jcr4S00037.180, Jcr4S09756.40, Jcr4S02353.10, Jcr4S18816.10, Jcr4S02141.30, Jcr4S10200.20, Jcr4S17530.30, Jcr4S06377.10, Jcr4S12548.10, Jcr4S09451.40, Jcr4S19185.10, Jcr4S00024.50, Jcr4S20755.10, Jcr4S09163.10, Jcr4S02051.10, Jcr4S07425.20, Jcr4S00117.40, Jcr4S00218.140, Jcr4S09688.10,
Jcr4S01906.50, Jcr4S21582.10, Jcr4S09008.30, Jcr4S00506.40, Jcr4S00100.160, Jcr4S01404.20, Jcr4U34840.10, Jcr4S06290.20, Jcr4S00468.20, Jcr4S01932.10, Jcr4S20611.10, Jcr4S09085.10, Jcr4S17048.10, Jcr4S13643.40, Jcr4S27463.20, Jcr4U29038.30, Jcr4S25703.10, Jcr4S26416.10, Jcr4U37986.10, Jcr4S11934.10, Jcr4S13677.10, Jcr4S15813.10, Jcr4S15374.10, Jcr4S07961.20, Jcr4S00524.50,
Jcr4S25921.20, Jcr4S04284.10, Jcr4S15945.30, Jcr4S21270.10, Jcr4U29315.20, Jcr4S07259.30, Jcr4S13444.10, Jcr4S01214.40, Jcr4S01542.100, Jcr4U30308.10, Jcr4S04457.20, Jcr4S06055.20, Jcr4S00075.20, Jcr4S20519.10, Jcr4S16278.10, Jcr4S04000.20, Jcr4S00194.10, Jcr4S04913.20, Jcr4S25119.10, Jcr4S17707.10, Jcr4S07344.20, Jcr4S14420.10, Jcr4S16059.30, Jcr4S01096.20, Jcr4S00794.60,
Jcr4S01737.50, Jcr4S03799.30, Jcr4S03653.20, Jcr4S02161.50, Jcr4S00784.80, Jcr4S01214.30, Jcr4S00548.30, Jcr4S26685.20, Jcr4U28909.10, Jcr4S00093.170, Jcr4S03582.10, Jcr4S03358.70, Jcr4S00572.30, Jcr4S19632.10, Jcr4S09167.10, Jcr4S13883.10, Jcr4S05308.30, Jcr4S00038.140, Jcr4S04473.40, Jcr4S26685.30, Jcr4S09496.50, Jcr4S11771.20, Jcr4S16089.40, Jcr4S06762.10, Jcr4S09543.30,
Jcr4S24406.10, Jcr4S27665.10, Jcr4U32534.10, Jcr4S15951.10, Jcr4S21386.10, Jcr4S01841.30, Jcr4S05511.10, Jcr4S13796.20, Jcr4S21607.30, Jcr4S20925.10, Jcr4S09668.10, Jcr4S26395.10, Jcr4S08110.50, Jcr4S02449.20, Jcr4U29964.10, Jcr4S13853.10, Jcr4S00242.30, Jcr4S27090.10, Jcr4S27355.10, Jcr4S26029.10, Jcr4S20869.10, Jcr4S00009.50, Jcr4S06083.30, Jcr4S27843.10, Jcr4S09314.10,
Jcr4S09782.30, Jcr4U29054.10, Jcr4S13180.20, Jcr4S00118.50, Jcr4U38003.10, Jcr4S06806.30, Jcr4S15991.10, Jcr4S00818.100, Jcr4S01738.20, Jcr4S06534.10, Jcr4S21573.10, Jcr4S02075.20, Jcr4S26775.10, Jcr4S15291.20, Jcr4S01338.70, Jcr4S01888.10, Jcr4S16458.10, Jcr4S26498.10, Jcr4S00146.10, Jcr4S18360.10, Jcr4U30366.10, Jcr4S00049.90, Jcr4U31186.10, Jcr4S00602.80, Jcr4S15976.10,
Jcr4S00264.50, Jcr4S00079.100, Jcr4S08014.20, Jcr4S05759.30, Jcr4S15651.30, Jcr4S00247.90, Jcr4S21169.10, Jcr4S02985.100, Jcr4S26894.10, Jcr4S12945.20, Jcr4S00480.70, Jcr4S05223.20, Jcr4S00667.60, Jcr4S00025.210, Jcr4S05851.20, Jcr4U32738.10, Jcr4S20887.10, Jcr4S09754.30, Jcr4S09601.10, Jcr4S04028.10, Jcr4S03585.50, Jcr4S02849.70, Jcr4S20761.10, Jcr4S01313.10, Jcr4U29838.20,
Jcr4S00591.80, Jcr4S19712.20, Jcr4S28665.20, Jcr4S18726.10, Jcr4S28299.20, Jcr4S24459.20, Jcr4S00174.30, Jcr4S14128.10, Jcr4S16001.10, Jcr4S00391.10, Jcr4S13693.20, Jcr4S11084.20, Jcr4S03384.50, Jcr4U33438.10, Jcr4S13205.20, Jcr4S01347.50, Jcr4S13527.10, Jcr4S03741.40, Jcr4S00300.120, Jcr4S09830.10, Jcr4S03888.10, Jcr4S20254.20, Jcr4S01276.20, Jcr4S15920.40, Jcr4S00061.160,
Jcr4U30314.10, Jcr4S18753.10, Jcr4S04633.50, Jcr4S03381.30, Jcr4S24166.10, Jcr4S01199.10, Jcr4S16997.10, Jcr4U32679.10, Jcr4S08086.10, Jcr4S12913.10, Jcr4S22561.10, Jcr4S18938.10, Jcr4S09472.20, Jcr4S16268.10, Jcr4S13760.30, Jcr4U30883.10, Jcr4U28896.10, Jcr4S01353.20, Jcr4S02777.70, Jcr4U29929.30, Jcr4S05101.20, Jcr4S02631.10, Jcr4S08538.10, Jcr4S00094.170, Jcr4S17448.10,
Jcr4S02314.40, Jcr4S11199.10, Jcr4S16466.20, Jcr4S15147.10, Jcr4S03385.20, Jcr4S25611.10, Jcr4U31486.20, Jcr4S01512.70, Jcr4S04904.10, Jcr4S09496.40, Jcr4S02398.10, Jcr4S26623.10, Jcr4S13376.20, Jcr4S07172.20, Jcr4S00170.120, Jcr4S11091.20, Jcr4S16949.10, Jcr4S02884.70, Jcr4S00845.70, Jcr4S07647.10, Jcr4S01616.50, Jcr4S03590.10, Jcr4S07187.10, Jcr4S00218.10, Jcr4S00504.150,
Jcr4S28363.10, Jcr4S09751.30, Jcr4S01866.70, Jcr4S02593.80, Jcr4S13166.10, Jcr4U32257.10, Jcr4S14582.20, Jcr4S08694.30, Jcr4S03874.60, Jcr4S05213.10, Jcr4S00137.130, Jcr4S02039.130, Jcr4U31495.10, Jcr4S26731.10, Jcr4S00096.150, Jcr4S13084.10, Jcr4S06228.30, Jcr4S21288.30, Jcr4S01254.30, Jcr4S09504.20

Regulon: Jcr4S10212.10 targets
